MapMan bin: Lipid metabolism > glycerolipid metabolism > cardiolipin biosynthesis > cardiolipin synthase
Species: Glycine max
Database: MapMan bin assignment (MapMan store resource 533)
Identifier: 5.2.8.1
Parent bin: Lipid metabolism > glycerolipid metabolism > cardiolipin biosynthesis

Genes assigned to this bin (1):
- LOC100813678 (cardiolipin synthase (CMP-forming), mitochondrial)
